Pathway: Two-component system - Candidatus Nitrosopumilus sediminis
KEGG pathway nir02020
Organism: Candidatus Nitrosopumilus sediminis (Prokaryotes > Archaea > Nitrososphaerota > Nitrosopumilus)
Derived from the reference map by orthology, which does not show that the pathway is active here.
Class: Environmental Information Processing > Signal transduction

Two-component signal transduction systems enable bacteria to sense, respond, and adapt to changes in their environment or in their intracellular state. Each two-component system consists of a sensor protein-histidine kinase (HK) and a response regulator (RR). In the prototypical two-component pathway, the sensor HK phosphorylates its own conserved His residue in response to a signal(s) in the environment. Subsequently, the phosphoryl group of HK is transferred onto a specific Asp residue on the RR. The activated RR can then effect changes in cellular physiology, often by regulating gene expression. Two-component pathways thus often enable cells to sense and respond to stimuli by inducing changes in transcription.

Genes:
NSED_07625: nitrogen regulatory protein P-II [K04751]
NSED_08380: nitrogen regulatory protein P-II [K04751]
NSED_08525: nitrogen regulatory protein P-II [K04751]
NSED_07295: nitrogen regulatory protein P-II [K04751]
NSED_09445: nitrogen regulatory protein P-II [K04751]
NSED_03535: nitrogen regulatory protein P-II [K04751]
NSED_09490: type I glutamine synthetase [K01915; EC 6.3.1.2]
NSED_09585: type I glutamine synthetase [K01915; EC 6.3.1.2]
NSED_04630: propanoyl-CoA C-acyltransferase [K00626; EC 2.3.1.9]
NSED_08890: propanoyl-CoA C-acyltransferase [K00626; EC 2.3.1.9]
NSED_06170: response regulator receiver protein [K03413]
NSED_08760: response regulator receiver protein [K03413]
NSED_08480: cytochrome b/b6 domain-containing protein [K00412]
NSED_00295: UDP-N-acetylglucosamine 2-epimerase [K01791; EC 5.1.3.14]
NSED_08590: UDP-N-acetylglucosamine 2-epimerase [K01791; EC 5.1.3.14]
